Folate biosynthesis in Edaphobacter flagellatus HZ411

Genome GCF_025264665.1 (Acidobacteriota); 5 of 9 orthologous groups present.

- FolE, GTP cyclohydrolase I (COG0302; EC 3.5.4.16): KFE13_RS18340 (WP_260705038.1, 202 aa)
  GTP + H2O = 7,8-dihydroneopterin 3'-triphosphate + formate + H(+)
- FolK, 7,8-dihydro-6-hydroxymethylpterin-pyrophosphokinase (COG0801; EC 2.7.6.3): KFE13_RS11135 (WP_313900638.1, 201 aa)
  6-hydroxymethyl-7,8-dihydropterin + ATP = (7,8-dihydropterin-6-yl)methyl diphosphate + AMP + H(+)
- FolP, Dihydropteroate synthase (COG0294; EC 2.5.1.15): KFE13_RS11550 (WP_260703277.1, 308 aa)
  (7,8-dihydropterin-6-yl)methyl diphosphate + 4-aminobenzoate = 7,8-dihydropteroate + diphosphate
- FolC, Folylpolyglutamate synthase/Dihydrofolate synthase (COG0285; EC 6.3.2.12;EC 6.3.2.17): KFE13_RS10390 (WP_260703046.1, 483 aa)
  7,8-dihydropteroate + L-glutamate + ATP = 7,8-dihydrofolate + ADP + phosphate + H(+); (6S)-5,6,7,8-tetrahydrofolyl-(gamma-L-Glu)(n) + L-glutamate + ATP = (6S)-5,6,7,8-tetrahydrofolyl-(gamma-L-Glu)(n+1) + ADP + phosphate + H(+)
- FolA, Dihydrofolate reductase (COG0262; EC 1.5.1.3): KFE13_RS09535 (WP_260702876.1, 189 aa), KFE13_RS09905 (WP_260702951.1, 197 aa), KFE13_RS11095 (WP_260703189.1, 181 aa), KFE13_RS11115 (WP_260703193.1, 182 aa), KFE13_RS16920 (WP_260704769.1, 215 aa)
  (6S)-5,6,7,8-tetrahydrofolate + NADP(+) = 7,8-dihydrofolate + NADPH + H(+)
Not found in this genome: FolE2 (COG1469), NIF3 (COG0327), PhoA (COG1785), FolB (COG1539)
